Entner-Doudoroff pathway in Halocynthiibacter styelae

Class: Carbohydrate metabolism. Proteins placed by automatic annotation (unreviewed entries).

Member: phosphogluconate dehydratase (EC 4.2.1.12). Genes: edd (H1D41_17855, A0A8J7IZW3)
  6-phospho-D-gluconate = 2-dehydro-3-deoxy-6-phospho-D-gluconate + H2O [RHEA:17277]
